A KEGG organism pathway
Organism: Occallatibacter bavaricus (Prokaryotes > Bacteria > Acidobacteriota > Occallatibacter)
Projected from a reference pathway through KEGG orthologs, so not all of it need apply to this organism.
Only part of this genome's gene assignments is listed here.

Reactions:
- alpha-D-Glucosamine 1-phosphate => N-Acetyl-alpha-D-glucosamine 1-phosphate. Acetyl-CoA + alpha-D-Glucosamine 1-phosphate <=> CoA + N-Acetyl-alpha-D-glucosamine 1-phosphate (R05332, EC 2.3.1.157). Catalysed by bifunctional UDP-N-acetylglucosamine pyrophosphorylase / glucosamine-1-phosphate N-acetyltransferase: glmU (P8935_21610).
- N-Acetyl-alpha-D-glucosamine 1-phosphate => UDP-N-acetyl-alpha-D-glucosamine. UTP + N-Acetyl-alpha-D-glucosamine 1-phosphate <=> Diphosphate + UDP-N-acetyl-alpha-D-glucosamine (R00416, EC 2.7.7.23). Catalysed by bifunctional UDP-N-acetylglucosamine pyrophosphorylase / glucosamine-1-phosphate N-acetyltransferase: glmU.
- UDP-glucose <=> UDP-alpha-D-galactose (R00291, EC 5.1.3.2). Catalysed by UDP-glucose 4-epimerase: galE (P8935_20200).

Name of this pathway: Amino sugar and nucleotide sugar metabolism - Occallatibacter bavaricus
KEGG pathway obv00520
Class: Metabolism > Glycan biosynthesis and metabolism
